Pathway: Cysteine and methionine metabolism - Selenomonas ruminantium subsp. lactilytica
KEGG pathway sri00270
Organism: Selenomonas ruminantium subsp. lactilytica (Prokaryotes > Bacteria > other Bacillota > Selenomonas)
Projected from a reference pathway through KEGG orthologs, so not all of it need apply to this organism.
Class: Metabolism > Amino acid metabolism

Cysteine biosynthesis, serine => cysteine (module M00021, complete in this genome)
1. L-Serine <=> O-Acetyl-L-serine. L-Serine + Acetyl-CoA <=> O-Acetyl-L-serine + CoA (R00586, EC 2.3.1.30). Catalysed by serine O-acetyltransferase: SELR_06150.
2. O-Acetyl-L-serine + Hydrogen sulfide => L-Cysteine. O-Acetyl-L-serine + Hydrogen sulfide <=> L-Cysteine + Acetate (R00897, EC 2.5.1.47). Catalysed by cysteine synthase: cysM (SELR_08730), cysK (SELR_27830).

Methionine biosynthesis, aspartate => homoserine => methionine (module M00017, partly present)
1. L-Aspartate => 4-Phospho-L-aspartate. ATP + L-Aspartate <=> ADP + 4-Phospho-L-aspartate (R00480, EC 2.7.2.4). Catalysed by aspartate kinase: SELR_11600.
2. 4-Phospho-L-aspartate => L-Aspartate 4-semialdehyde. L-Aspartate 4-semialdehyde + Orthophosphate + NADP+ <=> 4-Phospho-L-aspartate + NADPH + H+ (R02291, EC 1.2.1.11). Catalysed by aspartate-semialdehyde dehydrogenase: asd (SELR_11480).
3. L-Aspartate 4-semialdehyde <=> L-Homoserine. L-Homoserine + NAD+ <=> L-Aspartate 4-semialdehyde + NADH + H+ (R01773, EC 1.1.1.3). Catalysed by homoserine dehydrogenase: hom (SELR_10220). Alternatively: L-Homoserine + NADP+ <=> L-Aspartate 4-semialdehyde + NADPH + H+ (R01775, EC 1.1.1.3). Catalysed by homoserine dehydrogenase: hom.
4. L-Homoserine <=> O-Succinyl-L-homoserine. Succinyl-CoA + L-Homoserine <=> CoA + O-Succinyl-L-homoserine (R01777, EC 2.3.1.46). Catalysed by homoserine O-succinyltransferase/O-acetyltransferase: metA (SELR_25320).
5. O-Succinyl-L-homoserine => L-Cystathionine. Reaction R03260. No gene is listed for this step.
6. From the product of step 3: L-Homoserine => O-Phospho-L-homoserine. ATP + L-Homoserine <=> ADP + O-Phospho-L-homoserine (R01771, EC 2.7.1.39). Catalysed by homoserine kinase: thrB (SELR_10230).
7. O-Phospho-L-homoserine => L-Cystathionine. Reaction R13363. No gene is listed for this step.
8. L-Cystathionine => L-Homocysteine. L-Cystathionine + H2O <=> L-Homocysteine + Ammonia + Pyruvate (R01286, EC 4.4.1.13). Catalysed by cysteine-S-conjugate beta-lyase: metB (SELR_27840).
9. L-Homocysteine => L-Methionine. 5-Methyltetrahydrofolate + L-Homocysteine <=> Tetrahydrofolate + L-Methionine (R00946, EC 2.1.1.13). Catalysed by 5-methyltetrahydrofolate--homocysteine methyltransferase: SELR_28120.

Methionine degradation (module M00035, partly present)
1. L-Methionine => S-Adenosyl-L-methionine. Orthophosphate + Diphosphate + S-Adenosyl-L-methionine <=> ATP + L-Methionine + H2O (R00177, EC 2.5.1.6). Catalysed by S-adenosylmethionine synthetase: metK (SELR_14880).
2. S-Adenosyl-L-methionine => S-Adenosyl-L-homocysteine. Reaction R04858. No gene is listed for this step.
3. S-Adenosyl-L-homocysteine => L-Homocysteine. S-Adenosyl-L-homocysteine + H2O <=> Adenosine + L-Homocysteine (R00192, EC 3.13.2.1). Catalysed by adenosylhomocysteinase: ahcY (SELR_11890).
4. L-Serine + L-Homocysteine => L-Cystathionine. Reaction R01290. No gene is listed for this step.

Further reactions
S-Adenosyl-L-methionine => S-Adenosylmethioninamine. S-Adenosyl-L-methionine + H+ <=> S-Adenosylmethioninamine + CO2 (R00178, EC 4.1.1.50). Catalysed by S-adenosylmethionine decarboxylase: speH (SELR_19690).
S-Adenosylmethioninamine => 5'-Methylthioadenosine. S-Adenosylmethioninamine + Putrescine <=> 5'-Methylthioadenosine + Spermidine (R01920, EC 2.5.1.16). Catalysed by spermidine synthase: speE (SELR_22920).
5'-Methylthioadenosine => S-Methyl-5-thio-D-ribose 1-phosphate. 5'-Methylthioadenosine + Orthophosphate <=> Adenine + S-Methyl-5-thio-D-ribose 1-phosphate (R01402, EC 2.4.2.28). Catalysed by purine-nucleoside/S-methyl-5'-thioadenosine phosphorylase / adenosine deaminase: SELR_08860.
S-Methyl-5-thio-D-ribose 1-phosphate <=> S-Methyl-5-thio-D-ribulose 1-phosphate (R04420, EC 5.3.1.23). Catalysed by methylthioribose-1-phosphate isomerase: mtnA (SELR_10480).
4-Methylthio-2-oxobutanoic acid => L-Methionine. 4-Methylthio-2-oxobutanoic acid + L-Glutamate <=> L-Methionine + 2-Oxoglutarate (R07396, EC 2.6.1.57). Catalysed by aromatic-amino-acid transaminase: aspC (SELR_11610).
L-Methionine => Methanethiol. L-Methionine + H2O <=> Methanethiol + Ammonia + 2-Oxobutanoate (R00654, EC 4.4.1.11). Catalysed by methionine-gamma-lyase: megL (SELR_27570).
Methanethiol => L-Methionine. O-Acetyl-L-homoserine + Methanethiol <=> L-Methionine + Acetate (R00651, EC 2.5.1.49). Catalysed by O-acetylhomoserine (thiol)-lyase: cysD (SELR_08720).
5'-Methylthioadenosine => 5'-S-Methyl-5'-thioinosine. 5'-Methylthioadenosine + H2O <=> 5'-S-Methyl-5'-thioinosine + Ammonia (R09660, EC 3.5.4.31). Catalysed by 5-methylthioadenosine/S-adenosylhomocysteine deaminase: mtaD (SELR_11900).
S-Inosyl-L-homocysteine => S-Adenosyl-L-homocysteine. S-Adenosyl-L-homocysteine + H2O <=> S-Inosyl-L-homocysteine + Ammonia (R00193, EC 3.5.4.28). Catalysed by 5-methylthioadenosine/S-adenosylhomocysteine deaminase: mtaD.
L-Homoserine => O-Acetyl-L-homoserine. Acetyl-CoA + L-Homoserine <=> CoA + O-Acetyl-L-homoserine (R01776, EC 2.3.1.31). Catalysed by homoserine O-succinyltransferase/O-acetyltransferase: metA.
O-Acetyl-L-homoserine => L-Homocysteine. O-Acetyl-L-homoserine + Hydrogen sulfide <=> L-Homocysteine + Acetate (R01287, EC 2.5.1.49). Catalysed by O-acetylhomoserine (thiol)-lyase: cysD.
O-Acetyl-L-homoserine => L-Homocysteine. O-Acetyl-L-homoserine + Thiosulfate + Thioredoxin + H+ <=> L-Homocysteine + Sulfite + Thioredoxin disulfide + Acetate (R02026). Catalysed by O-acetylhomoserine (thiol)-lyase: cysD.
2-Oxobutanoate <=> (S)-2-Aminobutanoate. (S)-2-Aminobutanoate + 2-Oxoglutarate <=> 2-Oxobutanoate + L-Glutamate (R10991, EC 2.6.1.42). Catalysed by branched-chain amino acid aminotransferase: ilvE (SELR_16930), ilvE (SELR_17360).
(S)-2-Aminobutanoate => gamma-L-Glutamyl-L-2-aminobutyrate. ATP + L-Glutamate + (S)-2-Aminobutanoate <=> ADP + Orthophosphate + gamma-L-Glutamyl-L-2-aminobutyrate (R10993, EC 6.3.2.2). Catalysed by glutamate---cysteine ligase: gsh (SELR_pSRC200250).
L-Cysteine <=> Pyruvate. L-Cysteine + H2O <=> Hydrogen sulfide + Pyruvate + Ammonia (R00782, EC 4.4.1.13). Catalysed by cysteine-S-conjugate beta-lyase: metB.
3-Sulfino-L-alanine => 3-Sulfinylpyruvate. 3-Sulfino-L-alanine + 2-Oxoglutarate <=> 3-Sulfinylpyruvate + L-Glutamate (R02619, EC 2.6.1.1). Catalysed by aspartate aminotransferase: SELR_15390.
Mercaptopyruvate => 3-Mercaptolactate. 3-Mercaptolactate + NAD+ <=> Mercaptopyruvate + NADH + H+ (R03104, EC 1.1.1.27). Catalysed by L-lactate dehydrogenase: ldh (SELR_01530), ldh (SELR_09940).
L-Cysteine <=> Mercaptopyruvate. L-Cysteine + 2-Oxoglutarate <=> Mercaptopyruvate + Glutamate (R00896, EC 2.6.1.1). Catalysed by aspartate aminotransferase: SELR_15390.
L-Cysteate <=> 3-Sulfopyruvate. L-Cysteate + 2-Oxoglutarate <=> 3-Sulfopyruvate + L-Glutamate (R02433, EC 2.6.1.1). Catalysed by aspartate aminotransferase: SELR_15390.
L-Cystine => Thiocysteine. L-Cystine + H2O <=> Pyruvate + Ammonia + Thiocysteine (R02408, EC 4.4.1.13). Catalysed by cysteine-S-conjugate beta-lyase: metB.
L-Serine => Dehydroalanine. L-Serine <=> Dehydroalanine + H2O (R00590, EC 4.3.1.17). Catalysed by L-serine dehydratase: sdhA (SELR_20230), sdhB (SELR_20240).
O-Phospho-L-serine <=> 3-Phosphonooxypyruvate. O-Phospho-L-serine + 2-Oxoglutarate <=> 3-Phosphonooxypyruvate + L-Glutamate (R04173, EC 2.6.1.52). Catalysed by phosphoserine aminotransferase: serC (SELR_09980).
3-Phosphonooxypyruvate <=> 3-Phospho-D-glycerate. 3-Phospho-D-glycerate + NAD+ <=> 3-Phosphonooxypyruvate + NADH + H+ (R01513, EC 1.1.1.95). Catalysed by D-3-phosphoglycerate dehydrogenase / 2-oxoglutarate reductase: serA (SELR_19360).
O-Phospho-L-serine => L-Cysteine. O-Phospho-L-serine + Hydrogen sulfide <=> L-Cysteine + Orthophosphate (R07274, EC 2.5.1.47). Catalysed by cysteine synthase: cysM, cysK.
(2R)-3-Sulfolactate <=> 3-Sulfopyruvate. (2R)-3-Sulfolactate + NAD+ <=> 3-Sulfopyruvate + NADH + H+ (R07136, EC 1.1.1.37). Catalysed by malate dehydrogenase: mdh (SELR_19080).

Modules complete in this genome
Cysteine biosynthesis, serine => cysteine (M00021)
